One subsystem of EMBL GEMs Chlorobaculum parvum NCIB 8327, a genome-scale metabolic model of Chlorobaculum parvum NCIB 8327: 3 reactions and 2 genes.
The model file names no subsystems; reactions are grouped by the subsystem or pathway that their identifiers have in BiGG, VMH, KEGG or MetaCyc, so a group may be only a fragment of its pathway.

1. Glycolate oxidase, EC 1.1.3.15
   Glycolate + O2 => Glyoxylate + Hydrogen peroxide  (cytosol)
   Genes: WP_012501842.1

2. Glyoxylate dehydrogenase, EC 1.2.3.5
   Glyoxylate + H2O + O2 => H+ + Hydrogen peroxide + Oxalate  (cytosol)
   Genes: WP_012503002.1

3. Serine-glyoxilate aminotransferase, EC 2.6.1.45
   Glyoxylate + L-Serine <=> Glycine + Hydroxypyruvate  (cytosol)

Subsystem: Glyoxylate and dicarboxylate metabolism